One subsystem of EMBL GEMs Variovorax soli NBRC 106424, a genome-scale metabolic model of Variovorax soli NBRC 106424: 13 reactions and 19 genes.
The model file names no subsystems; reactions are grouped by the subsystem or pathway that their identifiers have in BiGG, VMH, KEGG or MetaCyc, so a group may be only a fragment of its pathway.

1. Aspartate-semialdehyde dehydrogenase, EC 1.2.1.11
   L-Aspartate 4-semialdehyde + Nicotinamide adenine dinucleotide phosphate + Phosphate <-> 4-Phospho-L-aspartate + H+ + Nicotinamide adenine dinucleotide phosphate - reduced  (cytosol)
   Genes: WP_068642125.1

2. Aspartate kinase, EC 2.7.2.4
   L-Aspartate + ATP <-> 4-Phospho-L-aspartate + ADP  (cytosol)
   Genes: WP_068644957.1

3. L-allo-threonine dehydrogenase, EC 1.1.1.381
   L-Allo-threonine + Nicotinamide adenine dinucleotide phosphate <-> L-2-Amino-3-oxobutanoate + H+ + Nicotinamide adenine dinucleotide phosphate - reduced  (cytosol)
   Genes: WP_068641054.1 or WP_068644583.1

4. Dihydrodipicolinate synthase
   L-Aspartate 4-semialdehyde + Pyruvate -> 2,3-Dihydrodipicolinate + H+ + 2 H2O  (cytosol)
   Genes: WP_068643122.1 or WP_084241884.1

5. Dihydrodipicolinate reductase (NADPH), EC 1.3.1.26
   2,3-Dihydrodipicolinate + H+ + Nicotinamide adenine dinucleotide phosphate - reduced -> Nicotinamide adenine dinucleotide phosphate + 2,3,4,5-Tetrahydrodipicolinate  (cytosol)
   Genes: WP_084241672.1

6. Tetrahydrodipicolinate succinylase, EC 2.3.1.117
   H2O + Succinyl-CoA + 2,3,4,5-Tetrahydrodipicolinate -> Coenzyme A + N-Succinyl-2-L-amino-6-oxoheptanedioate  (cytosol)
   Genes: WP_068639795.1

7. Succinyldiaminopimelate transaminase, EC 2.6.1.17
   2-Oxoglutarate + N-Succinyl-LL-2,6-diaminoheptanedioate <-> L-Glutamate + N-Succinyl-2-L-amino-6-oxoheptanedioate  (cytosol)
   Genes: WP_068639794.1 or WP_068641876.1

8. Homoserine kinase, EC 2.7.1.39
   ATP + L-Homoserine -> ADP + H+ + O-Phospho-L-homoserine  (cytosol)
   Genes: WP_068639984.1

9. Threonine synthase, EC 4.2.3.1
   H2O + O-Phospho-L-homoserine -> Phosphate + L-Threonine  (cytosol)
   Genes: WP_068643143.1

10. Succinyl-diaminopimelate desuccinylase, EC 3.5.1.18
   H2O + N-Succinyl-LL-2,6-diaminoheptanedioate -> LL-2,6-Diaminoheptanedioate + Succinate  (cytosol)
   Genes: WP_068639797.1 or WP_068640371.1 or WP_068640994.1 or WP_068642878.1

11. Diaminopimelate epimerase, EC 5.1.1.7
   LL-2,6-Diaminoheptanedioate <-> Meso-2,6-Diaminoheptanedioate  (cytosol)
   Genes: WP_068640823.1

12. Diaminopimelate decarboxylase, EC 4.1.1.20
   Meso-2,6-Diaminoheptanedioate + H+ -> CO2 + L-Lysine  (cytosol)
   Genes: WP_068639915.1

13. Lysine decarboxylase, EC 4.1.1.18
   H+ + L-Lysine -> 1,5-Diaminopentane + CO2  (cytosol)
   Genes: WP_068642932.1

Subsystem: Threonine and Lysine Metabolism